Protein homeostasis > ubiquitin-proteasome system > ubiquitin-fold protein deconjugation > ubiquitin deconjugation > UCH deubiquitinase activities
Zea mays, MapMan bin assignment (PLAZA 5.0)

Identifier: 19.2.3.1.3
Parent bin: Protein homeostasis > ubiquitin-proteasome system > ubiquitin-fold protein deconjugation > ubiquitin deconjugation
Child terms with annotated genes: Protein homeostasis > ubiquitin-proteasome system > ubiquitin-fold protein deconjugation > ubiquitin deconjugation > UCH deubiquitinase activities > deubiquitinase (UCH1/2) (3); Protein homeostasis > ubiquitin-proteasome system > ubiquitin-fold protein deconjugation > ubiquitin deconjugation > UCH deubiquitinase activities > deubiquitinase (UCH3) (4)

Protein homeostasis > ubiquitin-proteasome system > ubiquitin-fold protein deconjugation > ubiquitin deconjugation > UCH deubiquitinase activities > deubiquitinase (UCH1/2) (3):
LOC100191319, LOC100382000, LOC103653253

Protein homeostasis > ubiquitin-proteasome system > ubiquitin-fold protein deconjugation > ubiquitin deconjugation > UCH deubiquitinase activities > deubiquitinase (UCH3) (4):
LOC100191221, LOC100272329, LOC100282795, LOC100381623
